Organism: Panicum hallii
Source: MapMan bin assignment (PLAZA 5.0)

Genes assigned to this bin (1):
- Pahal.4G091300

MapMan bin: RNA biosynthesis > transcriptional regulation > Homeobox  transcription factor superfamily > transcription factor (PINTOX)
Identifier: 15.5.3.10
Parent bin: RNA biosynthesis > transcriptional regulation > Homeobox  transcription factor superfamily
